Pathway: Tryptophan metabolism - Corynebacterium pseudotuberculosis Ft_2193/67
KEGG pathway cpsf00380
Organism: Corynebacterium pseudotuberculosis Ft_2193/67 (Prokaryotes > Bacteria > Actinomycetota > Corynebacterium)
The steps and any description are KEGG's general ones. This genome's genes are matched to them by orthology.
Class: Metabolism > Amino acid metabolism

Reactions:
3-Hydroxyanthranilate => Cinnavalininate. 2 3-Hydroxyanthranilate + 4 Oxygen <=> Cinnavalininate + 2 Superoxide + 2 Hydrogen peroxide + 2 H+ (R02670, EC 1.11.1.6). Catalysed by catalase: CPTC_00490.
2-Oxoadipate => Glutaryl-CoA. 2-Oxoadipate + CoA + NAD+ <=> Glutaryl-CoA + CO2 + NADH + H+ (R01933, EC 1.2.1.-). Catalysed by dihydrolipoyl dehydrogenase: CPTC_00423.

Compounds on the reference map, across all species:
Acetyl-CoA; L-Tryptophan; Anthranilate; 2-Oxoadipate; L-Kynurenine; Indolepyruvate; Acetoacetyl-CoA; Tryptamine; Indole; Glutaryl-CoA; 3-Hydroxyanthranilate; Indole-3-acetaldehyde; 5-Hydroxy-L-tryptophan; Serotonin; Crotonoyl-CoA; Indole-3-acetate; Indole-3-ethanol; N-Acetylserotonin; 7,8-Dihydroxykynurenate; (S)-3-Hydroxybutanoyl-CoA; 7,8-Dihydro-7,8-dihydroxykynurenate; 4-(2-Aminophenyl)-2,4-dioxobutanoate; Melatonin; 4-Hydroxy-2-quinolinecarboxylic acid; 2-Aminophenol; 2-Aminophenoxazin-3-one; N-Acetylisatin; 2-Aminomuconate; N-Acetylindoxyl; Xanthurenic acid; (Indol-3-yl)acetamide; L-Formylkynurenine; 2,3-Dihydroxyindole; Indole-3-acetaldehyde oxime; 3-Indoleacetonitrile; 3-Hydroxy-L-kynurenine; (Indol-3-yl)glycolaldehyde; gamma-Oxalocrotonate; 2-Formylaminobenzaldehyde; Quinolinate; 2-Aminomuconate semialdehyde; 2-Amino-3-carboxymuconate semialdehyde; 5-Hydroxyindoleacetaldehyde; 5-Hydroxyindoleacetate; 3-Hydroxykynurenamine; 4,8-Dihydroxyquinoline; 5-Hydroxykynurenamine; 4,6-Dihydroxyquinoline; Cinnavalininate; 5-(3'-Carboxy-3'-oxopropenyl)-4,6-dihydroxypicolinate; Formyl-N-acetyl-5-methoxykynurenamine; 6-Hydroxymelatonin; 3-Methylindolepyruvate; 4-(2-Amino-3-hydroxyphenyl)-2,4-dioxobutanoate; 5-Hydroxyindolepyruvate; Formyl-5-hydroxykynurenamine; 5-Hydroxy-N-formylkynurenine; 5-Hydroxykynurenine; 4-(2-Amino-5-hydroxyphenyl)-2,4-dioxobutanoate; Formylanthranilate; 5-(2'-Formylethyl)-4,6-dihydroxypicolinate; 5-(2'-Carboxyethyl)-4,6-dihydroxypicolinate; 5-(3'-Carboxy-3'-oxopropyl)-4,6-dihydroxypicolinate; Indoxyl; 5-Methoxytryptamine; 5-Methoxyindoleacetate; 6-Hydroxykynurenate; 8-Methoxykynurenate; 3-Methoxyanthranilate; 5-Hydroxyindoleacetylglycine; 3-Methyldioxyindole; 2-Formaminobenzoylacetate; Glucobrassicin; N-Methylserotonin; N-Methyltryptamine; Skatole; Picolinic acid; Indolylmethylthiohydroximate; Indolylmethyl-desulfoglucosinolate; S-(Indolylmethylthiohydroximoyl)-L-cysteine; N-Hydroxyl-tryptamine; (R)-(Indol-3-yl)lactate; 2-Oxoindole-3-acetate; Didemethylasterriquinone D

Related pathways:
Glycolysis / Gluconeogenesis; Phenylalanine, tyrosine and tryptophan biosynthesis; Nicotinate and nicotinamide metabolism
